Coenzyme metabolism > prenylquinone synthesis > accessory proteins
Cyanidioschyzon merolae, MapMan bin assignment (Mercator4 X4, Ensembl Plants 39)

Identifier: 7.8.4
Parent bin: Coenzyme metabolism > prenylquinone synthesis
Child terms with annotated genes: Coenzyme metabolism > prenylquinone synthesis > accessory proteins > accessory protein (COQ4) (1); Coenzyme metabolism > prenylquinone synthesis > accessory proteins > ABC1-type kinase (COQ8) (1); Coenzyme metabolism > prenylquinone synthesis > accessory proteins > accessory protein (COQ9) (1)

Coenzyme metabolism > prenylquinone synthesis > accessory proteins > accessory protein (COQ4) (1):
CYME_CMO189C

Coenzyme metabolism > prenylquinone synthesis > accessory proteins > ABC1-type kinase (COQ8) (1):
CYME_CMB043C

Coenzyme metabolism > prenylquinone synthesis > accessory proteins > accessory protein (COQ9) (1):
CYME_CMP133C
